Organism: Caenorhabditis elegans

Inferred computationally, by protein orthology, from the curated human pathway; names of forms and residue numbers follow that pathway's proteins.

Steps (the source gives no order):

Step 1. ROS oxidize thioredoxin
Equation: ROS + trx-1 → trx-1 {L-cystine (cross-link) at 32}
Takes place in: cytosol
Where:
  ROS = reactive oxygen species
PMID: 20023662, 17132626, 18403674

Step 2. TXNIP binds reduced thioredoxin
Equation: Homologues of TXNIP + trx-1 → Thioredoxin:TXNIP
Takes place in: cytosol
Where:
  Homologues of TXNIP = any of arrd-6, arrd-10, arrd-15
  Thioredoxin:TXNIP = complex of Homologues of TXNIP, trx-1
PMID: 10419473, 17603038

Members (4): arrd-10, arrd-15, arrd-6, trx-1

Name of the pathway: The NLRP3 inflammasome
Reactome R-CEL-844456

Part of: Inflammasomes

PMID: 15075209, 17036048, 20303873, 16498449, 12766759, 11607846, 19501527, 18604214